Carbohydrate metabolism

Organism: Phoenix dactylifera
Source: Plant Reactome R-PDA-2883407; GO: carbohydrate metabolic process (GO:0005975)

Inferred computationally, by protein orthology, from the curated rice pathway; names of forms and residue numbers follow that pathway's proteins.

Part of: Metabolism and regulation
Child pathways:
- CMP-KDO biosynthesis II (from D-arabinose 5-phosphate)
- Cytosolic glycolysis
- Plastid glycolysis
- Calvin cycle
- Dolichyl-diphosphooligosaccharide biosynthesis
- Stachyose biosynthesis
- Cellulose biosynthesis
- Starch biosynthesis
- Sucrose biosynthesis
- GDP-D-rhamnose biosynthesis
- GDP-L-fucose biosynthesis I (from GDP-D-mannose)
- GDP-mannose metabolism
- Peptidoglycan biosynthesis I
- UDP-D-glucuronate biosynthesis (from myo-inositol)
- UDP-D-xylose biosynthesis
- UDP-L-arabinose biosynthesis and transport
- UDP-D-apiose biosynthesis
- Fructan biosynthesis
- Galactose degradation II
- Glycerol degradation I
- Mannose degradation
- Trehalose biosynthesis I
- Trehalose degradation II
- Xylan biosynthesis
- Xyloglucan biosynthesis
- Xylogalacturonan biosynthesis
- Xylose degradation

Genes (sub-pathways included) (227): PDK_30s1000201g003, PDK_30s1002601g001, PDK_30s1004981g001, PDK_30s1009171g003, PDK_30s1014961g002, PDK_30s1015381g001, PDK_30s1027421g002, PDK_30s1028091g001, PDK_30s1029751g001, PDK_30s1040821g001, PDK_30s1045241g005, PDK_30s1048231g001, PDK_30s1050381g025, PDK_30s1053161g007, PDK_30s1060571g002, PDK_30s1061851g001, PDK_30s1063881g001, PDK_30s1064561g006, PDK_30s1066161g002, PDK_30s1074581g005, PDK_30s1081711g010, PDK_30s1084291g002, PDK_30s1090841g001, PDK_30s1091771g001, PDK_30s1093671g003, PDK_30s1094611g001, PDK_30s1095151g002, PDK_30s1099211g001, PDK_30s1100711g001, PDK_30s1100711g002, PDK_30s1106391g001, PDK_30s1109201g002, PDK_30s1109201g003, PDK_30s1110641g005, PDK_30s1110641g007, PDK_30s1113521g001, PDK_30s1116341g005, PDK_30s1116381g001, PDK_30s1117791g001, PDK_30s1119371g002, PDK_30s1125881g001, PDK_30s1132401g001, PDK_30s1136471g004, PDK_30s1139811g001, PDK_30s1141221g023, PDK_30s1142071g001, PDK_30s1146311g006, PDK_30s1148281g004, PDK_30s1148281g005, PDK_30s1148281g010, PDK_30s1148281g020, PDK_30s1148591g001, PDK_30s1151141g004, PDK_30s1151561g003, PDK_30s1151561g006, PDK_30s1158801g003, PDK_30s1161861g002, PDK_30s1174041g003, PDK_30s1177191g001, PDK_30s1180971g001, PDK_30s1182771g002, PDK_30s1185391g002, PDK_30s1191601g001, PDK_30s1192821g002, PDK_30s1204081g001, PDK_30s655081g010, PDK_30s65509324g001, PDK_30s6550949g001, PDK_30s65509587g001, PDK_30s65509607g001, PDK_30s6550967g006, PDK_30s65509698g004, PDK_30s655171g001, PDK_30s656601g005, PDK_30s657331g002, PDK_30s662861g012, PDK_30s663101g003, PDK_30s665621g002, PDK_30s667401g007, PDK_30s667991g005, PDK_30s668821g001, PDK_30s671041g001, PDK_30s671041g003, PDK_30s671741g001, PDK_30s674961g001, PDK_30s676511g002, PDK_30s677941g004, PDK_30s678721g005, PDK_30s679251g004, PDK_30s680531g003, PDK_30s680571g001, PDK_30s683391g001, PDK_30s689121g004, PDK_30s690711g001, PDK_30s695271g002, PDK_30s702691g008, PDK_30s702691g009, PDK_30s702691g026, PDK_30s703451g010, PDK_30s705461g001, PDK_30s705551g001, PDK_30s705951g008, PDK_30s707611g001, PDK_30s707665g001, PDK_30s707681g001, PDK_30s709791g001, PDK_30s710651g002, PDK_30s713301g003, PDK_30s714291g002, PDK_30s718271g003, PDK_30s723451g002, PDK_30s724451g002, PDK_30s724621g007, PDK_30s725001g004, PDK_30s729921g002, PDK_30s730471g006, PDK_30s731181g001, PDK_30s732071g002, PDK_30s732071g003, PDK_30s732071g004, PDK_30s732071g007, PDK_30s732071g008, PDK_30s732071g009, PDK_30s732071g010, PDK_30s737331g001, PDK_30s739441g002, PDK_30s743931g002, PDK_30s744901g001, PDK_30s748431g001, PDK_30s749151g001, PDK_30s756631g001, PDK_30s757841g001, PDK_30s757841g005, PDK_30s760911g001, PDK_30s760911g002, PDK_30s762121g001, PDK_30s770261g002, PDK_30s771201g003, PDK_30s771451g001, PDK_30s771871g001, PDK_30s771891g001, PDK_30s776101g001, PDK_30s777521g002, PDK_30s777521g003, PDK_30s779251g002, PDK_30s782291g001, PDK_30s785711g003, PDK_30s785981g002, PDK_30s787431g005, PDK_30s790122g002, PDK_30s791351g003, PDK_30s792341g001, PDK_30s794611g002, PDK_30s794611g003, PDK_30s796641g003, PDK_30s798691g001, PDK_30s798691g005, PDK_30s800461g003, PDK_30s806131g001, PDK_30s808241g001, PDK_30s808281g007, PDK_30s814521g002, PDK_30s817521g002, PDK_30s819141g001, PDK_30s820271g002, PDK_30s829541g002, PDK_30s831191g001, PDK_30s834811g001, PDK_30s839521g001, PDK_30s840101g001, PDK_30s841371g003, PDK_30s846501g004, PDK_30s854071g001, PDK_30s860721g001, PDK_30s861041g002, PDK_30s861351g002, PDK_30s866901g002, PDK_30s876721g005, PDK_30s879561g002, PDK_30s883051g001, PDK_30s883591g005, PDK_30s889171g001, PDK_30s889891g002, PDK_30s893411g004, PDK_30s896621g015, PDK_30s897151g004, PDK_30s897551g001, PDK_30s902661g001, PDK_30s902741g001, PDK_30s904561g011, PDK_30s908791g001, PDK_30s909291g002, PDK_30s910821g001, PDK_30s912871g002, PDK_30s913031g003, PDK_30s913781g004, PDK_30s914901g003, PDK_30s918151g002, PDK_30s927771g003, PDK_30s928781g001, PDK_30s929991g003, PDK_30s933011g003, PDK_30s934551g007, PDK_30s934811g002, PDK_30s935401g001, PDK_30s953711g001, PDK_30s953791g002, PDK_30s953791g005, PDK_30s955221g002, PDK_30s961721g003, PDK_30s969461g002, PDK_30s970671g005, PDK_30s972081g002, PDK_30s973091g001, PDK_30s974591g001, PDK_30s977431g005, PDK_30s978621g001, PDK_30s978621g002, PDK_30s978621g003, PDK_30s978621g004, PDK_30s978621g005, PDK_30s981351g001, PDK_30s986901g010, PDK_30s987881g001, PDK_30s991661g003, PDK_30s995021g001, PDK_30s995501g001